Transferases: transferring phosphorus-containing groups (EC 2.7) in the metabolic network bigg_iIT341 of Helicobacter pylori (strain ATCC 700392 / 26695) (Campylobacter pylori)

- Hydroxyethylthiazole kinase (HETZK): ATP + 5-(2-hydroxyethyl)-4-methylthiazole => ADP + H(+) + 4-methyl-5-(2-phosphooxyethyl)-thiazole [cytoplasm]. Genes: HP0845. EC 2.7.1.50
- Homoserine kinase (HSK): ATP + L-homoserine => ADP + O-phospho-L-homoserine + H(+) [cytoplasm]. Genes: HP1050. EC 2.7.1.39
- NAD kinase (NADK): NAD(+) + ATP => ADP + NADP(+) + H(+) [cytoplasm]. Genes: HP1394. EC 2.7.1.23
- Nucleoside-diphosphate kinase (ATP:dTDP) (NDPK4): ADP + dTTP <=> ATP + dTDP [cytoplasm]. Genes: HP_0198. EC 2.7.4.6
- Nucleoside-diphosphate kinase (ATP:dUDP) (NDPK6): ADP + dUTP <=> ATP + dUDP [cytoplasm]. Genes: HP_0198. EC 2.7.4.6
- Nucleoside-diphosphate kinase (ATP:dCDP) (NDPK7): ADP + dCTP <=> ATP + dCDP [cytoplasm]. Genes: HP_0198. EC 2.7.4.6
- Nucleoside-diphosphate kinase (ATP:dADP) (NDPK8): ADP + dATP <=> ATP + dADP [cytoplasm]. Genes: HP_0198. EC 2.7.4.6
- Phosphomethylpyrimidine kinase (PMPK): 4-amino-2-methyl-5-(phosphooxymethyl)pyrimidine + ATP => 4-amino-2-methyl-5-(diphosphooxymethyl)pyrimidine + ADP [cytoplasm]. Genes: HP0844. EC 2.7.4.7
- Pantothenate kinase (PNTK): ATP + (R)-pantothenate => ADP + H(+) + (R)-4'-phosphopantothenate [cytoplasm]. EC 2.7.1.33
- Phosphoenolpyruvate synthase (PPS): ATP + pyruvate + H2O => AMP + 2 H(+) + phosphoenolpyruvate + phosphate [cytoplasm]. Genes: HP0121. EC 2.7.9.2
- Shikimate kinase (SHKK): ATP + shikimate => ADP + 3-phosphoshikimate + H(+) [cytoplasm]. Genes: HP_0157. EC 2.7.1.71
- Thymidine kinase (ATP:thymidine) (TMDK1): ATP + thymidine => ADP + H(+) + dTMP [cytoplasm]. Genes: HP_1474. EC 2.7.1.21
- Uridylate kinase (dUMP) (URIDK2r): ADP + dUDP <=> ATP + dUMP [cytoplasm]. Genes: HP_1474. EC 2.7.4.9
- 2-amino-4-hydroxy-6-hydroxymethyldihydropteridine diphosphokinase (HPPK): ATP + 6-hydroxymethyl-7,8-dihydropterin => AMP + H(+) + (7,8-dihydropterin-6-yl)methyl diphosphate [cytoplasm]. Genes: HP1036. EC 2.7.6.3
- 3-deoxy-manno-octulosonate cytidylyltransferase (KDOCT2): CTP + 3-deoxy-D-manno-octulosonate => diphosphate + CMP-3-deoxy-alpha-D-manno-octulosonic acid [cytoplasm]. Genes: HP0230. EC 2.7.7.38
- Mannose-1-phosphate guanylyltransferase (GDP) (MAN1PT2): GDP + alpha-D-mannose 1-phosphate + H(+) <=> GDP-alpha-D-mannose + phosphate [cytoplasm]. Genes: HP0043. EC 2.7.7.22
- Phospho-N-acetylmuramoyl-pentapeptide-transferase (meso-2,6-diaminopimelate) (PAPPT3): UDP-N-acetyl-alpha-D-muramoyl-L-alanyl-gamma-D-glutamyl-meso-2,6-diaminopimeloyl-D-alanyl-D-alanine + Undecaprenyl phosphate => UMP + H(+) + Undecaprenyl-diphospho-N-acetylmuramoyl-L-alanyl-D-glutamyl-meso-2,6-diaminopimeloyl-D-alanyl-D-alanine [cytoplasm]. Genes: HP_0493. EC 2.7.8.13
- UTP-glucose-1-phosphate uridylyltransferase (irreversible) (GALUi): UTP + D-glucopyranose 1-phosphate + H(+) <=> diphosphate + UDP-alpha-D-glucose [cytoplasm]. Genes: HP0646. EC 2.7.7.9
- 4-(cytidine 5'-diphospho)-2-C-methyl-D-erythritol kinase (CDPMEK): ATP + 4-CDP-2-C-methyl-D-erythritol => ADP + 4-CDP-2-C-methyl-D-erythritol 2-phosphate + H(+) [cytoplasm]. Genes: HP1443. EC 2.7.1.148
- 2-C-methyl-D-erythritol 4-phosphate cytidylyltransferase (MEPCT): CTP + H(+) + 2-C-methyl-D-erythritol 4-phosphate => diphosphate + 4-CDP-2-C-methyl-D-erythritol [cytoplasm]. Genes: HP_1020. EC 2.7.7.60
- Deoxyguanylate kinase (dGMP:ATP) (DGK1): ADP + dGDP <=> ATP + dGMP [cytoplasm]. Genes: HP_0321. EC 2.7.4.8
- Guanylate kinase (GMP:ATP) (GK1): GMP + ATP <=> GDP + ADP [cytoplasm]. Genes: HP_0321. EC 2.7.4.8
- Nucleoside-diphosphate kinase (ATP:UDP) (NDPK2): UTP + ADP <=> UDP + ATP [cytoplasm]. Genes: HP_0198. EC 2.7.4.6
- Nucleoside-diphosphate kinase (ATP:CDP) (NDPK3): CDP + ATP <=> CTP + ADP [cytoplasm]. Genes: HP_0198. EC 2.7.4.6
- Nicotinate-nucleotide adenylyltransferase (NNATr): nicotinate beta-D-ribonucleotide + ATP + H(+) => deamido-NAD(+) + diphosphate [cytoplasm]. Genes: HP1337. EC 2.7.7.18
- PGSA HP (PGSA_HP): CMP + Phosphatidylglycerol phosphate Hp specific <=> sn-glycerol 3-phosphate + CDP-Diacylglycerol Hp specific [cytoplasm]. Genes: HP1016. EC 2.7.8.5
- PSSA HP (PSSA_HP): CMP + Phosphatidylserine Hp specific <=> CDP-Diacylglycerol Hp specific + L-serine [cytoplasm]. Genes: HP1071. EC 2.7.8.8
- UMP kinase (UMPK): UDP + ADP <=> UMP + ATP [cytoplasm]. Genes: HP_0777. EC 2.7.4.22
- Phosphoribosylpyrophosphate synthetase (PRPPS): alpha-D-ribofuranose 5-phosphate + ATP <=> 5-phospho-alpha-D-ribose 1-diphosphate + AMP + 3 H(+) [cytoplasm]. Genes: HP0742. EC 2.7.6.1
- Sulfate adenyltransferase (SADT2): GTP + ATP + sulfate + H2O => adenosine 5'-phosphosulfate + GDP + diphosphate + phosphate [cytoplasm]. EC 2.7.7.4
- Adenylyl-sulfate kinase (ADSK): adenosine 5'-phosphosulfate + ATP => 3'-phosphoadenylyl sulfate + ADP + H(+) [cytoplasm]. EC 2.7.1.25
- Pantetheine-phosphate adenylyltransferase (PTPATi): ATP + H(+) + (R)-4'-phosphopantetheine => 3'-dephospho-CoA + diphosphate [cytoplasm]. Genes: HP_1475. EC 2.7.7.3
- Nucleoside-diphosphate kinase (ATP:GDP) (NDPK1): GDP + ATP <=> GTP + ADP [cytoplasm]. Genes: HP_0198. EC 2.7.4.6
- Cytidylate kinase (CMP) (CYTK1): CDP + ADP <=> CMP + ATP [cytoplasm]. EC 2.7.4.25
- DASYN HP (DASYN_HP): CTP + Phosphatidic acid Hp specific <=> diphosphate + CDP-Diacylglycerol Hp specific [cytoplasm]. Genes: HP0215. EC 2.7.7.41
- Dephospho-CoA kinase (DPCOAK): 3'-dephospho-CoA + ATP => ADP + CoA + H(+) [cytoplasm]. Genes: HP_0831. EC 2.7.1.24
- Phosphoglycerate kinase (PGK): (2R)-3-phospho-glyceroyl phosphate + ADP <=> ATP + (2R)-3-phosphoglycerate [cytoplasm]. Genes: HP_1345. EC 2.7.2.3
- 5-methylthioribose kinase (MTRK): ATP + 5-(methylsulfanyl)-D-ribose => ADP + 5-(methylsulfanyl)-alpha-D-ribose 1-phosphate + H(+) [cytoplasm]. EC 2.7.1.100
- Glycerol kinase (GLYK): ATP + glycerol => ADP + sn-glycerol 3-phosphate + H(+) [cytoplasm]. EC 2.7.1.30
- UDP-N-acetylglucosamine diphosphorylase (UAGDP): UTP + N-acetyl-alpha-D-glucosamine 1-phosphate + H(+) => diphosphate + UDP-N-acetyl-alpha-D-glucosamine [cytoplasm]. Genes: HP_0683. EC 2.7.7.23
- D-glycero-D-manno-heptose 7-phosphate kinase (GMHEPK): ATP + D-glycero-D-manno-heptose 7-phosphate => ADP + D-glycero-beta-D-manno-heptose 1,7-bisphosphate + 3 H(+) [cytoplasm]. Genes: HP0858. EC 2.7.1.167
- Galactose 1 phosphate uridylyltransferase (GALT): UTP + alpha-D-galactose 1-phosphate + H(+) => UDP-alpha-D-galactose + diphosphate [cytoplasm]. EC 2.7.7.10, 2.7.7.64, 2.7.7.9
- Hexokinase (D-glucose:ATP) (HEX1): D-glucose + ATP => ADP + D-glucose 6-phosphate + H(+) [cytoplasm]. Genes: HP_1103. EC 2.7.1.2
- D-glycero-D-manno-hepose 1-phosphate adenyltransferase (GMHEPAT): D-Glycero-D-manno-heptose 1-phosphate + ATP + H(+) => ADP-D-glycero-beta-D-manno-heptose + diphosphate [cytoplasm]. Genes: HP0858. EC 2.7.7.70
- Galactokinase (GALKr): alpha-D-galactose + ATP => ADP + alpha-D-galactose 1-phosphate + H(+) [cytoplasm]. EC 2.7.1.6
- Riboflavin kinase (RBFK): ATP + 2 H(+) + riboflavin => ADP + FMN [cytoplasm]. Genes: HP1087. EC 2.7.1.26
- FMN adenylyltransferase (FMNAT): FMN + ATP + H(+) => diphosphate + FAD [cytoplasm]. Genes: HP1087. EC 2.7.7.2
- Aspartate kinase (ASPK): ADP + 4-phospho-L-aspartate <=> L-aspartate + ATP [cytoplasm]. Genes: HP1229. EC 2.7.2.4
- Acetate kinase (ACKr): ADP + acetyl phosphate <=> ATP + acetate [cytoplasm]. Genes: HP0903. EC 2.7.2.1
- Adenylate kinase (ADK1): 2 ADP <=> AMP + ATP [cytoplasm]. Genes: HP_0618. EC 2.7.4.3
- Nicotinamide-nucleotide adenylyltransferase (NMNAT): ATP + H(+) + beta-nicotinamide D-ribonucleotide => diphosphate + NAD(+) [cytoplasm]. Genes: HP1337. EC 2.7.7.1, 2.7.7.18
- Deoxyadenylate kinase (DADK): ADP + dADP <=> ATP + dAMP [cytoplasm]. Genes: HP_0618. EC 2.7.4.3
- Nucleoside-diphosphate kinase (ATP:dGDP) (NDPK5): ADP + dGTP <=> ATP + dGDP [cytoplasm]. Genes: HP_0198. EC 2.7.4.6
- DTMP kinase (DTMPK): ADP + dTDP <=> ATP + dTMP [cytoplasm]. Genes: HP_1474. EC 2.7.4.9
- Deoxyuridine kinase (ATP:Deoxyuridine) (DURIK1): ATP + 2'-deoxyuridine => ADP + H(+) + dUMP [cytoplasm]. EC 2.7.1.21
